A KEGG organism pathway
Organism: Kryptolebias marmoratus (mangrove rivulus) (Eukaryotes > Animals > Fishes > other Teleostei)
Derived from the reference map by orthology, which does not show that the pathway is active here.

Reaction sequence 1 (genes listed for only part of it):
(1) Heparan sulfate <=> (GlcA)2 (GlcN)1 (GlcNAc)1 (LIdoA)1 (S)4. Heparan sulfate + H2O <=> Heparan sulfate + G13034 (R07811, EC 3.2.1.166, 3.2.1.-). Catalysed by heparanase: hpse (108242518); heparanase 2: hpse2 (108233958).
(2) (GlcA)2 (GlcN)1 (GlcNAc)1 (LIdoA)1 (S)4 => (GlcA)2 (GlcN)1 (GlcNAc)1 (LIdoA)1 (S)3. G13034 + H2O <=> G13035 + Sulfate (R07812, EC 3.1.6.13). Catalysed by iduronate 2-sulfatase: ids (108240015).
(3) (GlcA)2 (GlcN)1 (GlcNAc)1 (LIdoA)1 (S)3 => (GlcA)2 (GlcN)1 (GlcNAc)1 (S)3. G13035 + H2O <=> G13036 + L-Iduronic acid (R07813, EC 3.2.1.76). Catalysed by L-iduronidase: idua (108234892).
(4) (GlcA)2 (GlcN)1 (GlcNAc)1 (S)3 => (GlcA)2 (GlcN)1 (GlcNAc)1 (S)2. G13036 + H2O <=> G13037 + Sulfate (R07814, EC 3.10.1.1). Catalysed by N-sulfoglucosamine sulfohydrolase: sgsh (108236263).
(5) (GlcA)2 (GlcN)1 (GlcNAc)1 (S)2 => (GlcA)2 (GlcNAc)2 (S)2. Acetyl-CoA + G13037 <=> CoA + G13038 (R07815, EC 2.3.1.78). Catalysed by heparan-alpha-glucosaminide N-acetyltransferase: si:dkey-192p21.6 (108240660), hgsnat (108241548).
(6) (GlcA)2 (GlcNAc)2 (S)2 => (GlcA)2 (GlcNAc)1 (S)2. G13038 + H2O <=> G13039 + N-Acetyl-D-glucosamine (R07816, EC 3.2.1.50). Catalysed by alpha-N-acetylglucosaminidase: naglu (108245152).
(7) (GlcA)2 (GlcNAc)1 (S)2 => (GlcA)2 (GlcNAc)1 (S)1. Reaction R07817. No gene is listed for this step.
(8) (GlcA)2 (GlcNAc)1 (S)1 => (GlcA)1 (GlcNAc)1 (S)1. G13040 + H2O <=> G09660 + D-Glucuronate (R07818, EC 3.2.1.31). Catalysed by beta-glucuronidase: 108233834, 108233835.
(9) (GlcA)1 (GlcNAc)1 (S)1 => (GlcA)1 (GlcNAc)1. G09660 + H2O <=> G02632 + Sulfate (R07819, EC 3.1.6.14). Catalysed by N-acetylglucosamine-6-sulfatase: gnsa (108233312), gnsb (108245369).

Reaction sequence 2 (genes listed for only part of it):
(1) Keratan sulfate => (Gal)2 (GlcNAc)2 (S)3. Reaction R07805. No gene is listed for this step.
(2) (Gal)2 (GlcNAc)2 (S)3 => (Gal)2 (GlcNAc)2 (S)2. G01945 + H2O <=> G01977 + Sulfate (R07806, EC 3.1.6.4). Catalysed by N-acetylgalactosamine-6-sulfatase: galns (108229109).
(3) (Gal)2 (GlcNAc)2 (S)2 => (Gal)1 (GlcNAc)2 (S)2. G01977 + H2O <=> G13073 + D-Galactose (R07807, EC 3.2.1.23). Catalysed by beta-galactosidase: glb1 (108231869).
(4) (Gal)1 (GlcNAc)2 (S)2 => (Gal)1 (GlcNAc)2 (S)1. G13073 + H2O <=> G13074 + Sulfate (R07808, EC 3.1.6.14). Catalysed by N-acetylglucosamine-6-sulfatase: gnsa, gnsb.
(5) (Gal)1 (GlcNAc)2 (S)1 => (Gal)1 (GlcNAc)1 (S)1. G13074 + H2O <=> G01391 + N-Acetyl-D-glucosamine (R07809, EC 3.2.1.52). Catalysed by hexosaminidase: hexa (108229974), hexb (108244779).
- Alternative to steps 4-5: (Gal)1 (GlcNAc)2 (S)2 => (Gal)1 (GlcNAc)1 (S)1. G13073 + H2O <=> G01391 + N-Acetyl-D-glucosamine 6-sulfate (R07810, EC 3.2.1.52). Catalysed by hexosaminidase: hexa, hexb.

Reaction sequence 3 (genes listed for only part of it):
(1) Dermatan sulfate => (GalNAc)2 (GlcA)1 (LIdoA)1 (S)3. Reaction R07820. No gene is listed for this step.
(2) (GalNAc)2 (GlcA)1 (LIdoA)1 (S)3 => (GalNAc)2 (GlcA)1 (LIdoA)1 (S)2. G13041 + H2O <=> G13042 + Sulfate (R07821, EC 3.1.6.13). Catalysed by iduronate 2-sulfatase: ids.
(3) (GalNAc)2 (GlcA)1 (LIdoA)1 (S)2 => (GalNAc)2 (GlcA)1 (S)2. G13042 + H2O <=> G12336 + L-Iduronic acid (R07822, EC 3.2.1.76). Catalysed by L-iduronidase: idua.
(4) (GalNAc)2 (GlcA)1 (S)2 => (GalNAc)2 (GlcA)1 (S)1. G12336 + H2O <=> G13043 + Sulfate (R07823, EC 3.1.6.12). Catalysed by arylsulfatase B: arsb (108251298).
(5) (GalNAc)2 (GlcA)1 (S)1 => DWA-2. G13043 + H2O <=> DWA-2 + N-Acetylgalactosamine (R07824, EC 3.2.1.35). Catalysed by hyaluronoglucosaminidase: hyal2a (108231210), hyal1 (108231224), hyal3 (108233042), si:dkey-72l14.3 (108233059), hyal2b (108247372), hyal6 (108247453), hyal4 (108247456), 108247457, 108247463.

Further reactions:
- (GalNAc)2 (GlcA)1 (S)2 => DWA-2. G12336 + H2O <=> DWA-2 + N-Acetylgalactosamine 4-sulfate (R07825, EC 3.2.1.35). Catalysed by hyaluronoglucosaminidase: hyal2a, hyal1, hyal3, si:dkey-72l14.3, hyal2b, hyal6, hyal4, 108247457, 108247463.
- Hyaluronic acid => (GlcA)2 (GlcNAc)2. Hyaluronic acid + H2O <=> Hyaluronic acid + G00526 (R10905, EC 3.2.1.35). Catalysed by hyaluronoglucosaminidase: hyal2a, hyal1, hyal3, si:dkey-72l14.3, hyal2b, hyal6, hyal4, 108247457, 108247463.
- (GlcA)2 (GlcNAc)2 => (GlcA)1 (GlcNAc)2. G00526 + H2O <=> G00711 + D-Glucuronate (R10830, EC 3.2.1.31). Catalysed by beta-glucuronidase: 108233834, 108233835.

This pathway is Glycosaminoglycan degradation - Kryptolebias marmoratus (mangrove rivulus).
KEGG pathway kmr00531
Class: Metabolism > Glycan biosynthesis and metabolism

Modules complete in this genome:
- Dermatan sulfate degradation (M00076)
- Chondroitin sulfate degradation (M00077)
- Heparan sulfate degradation (M00078)
- Keratan sulfate degradation (M00079)
